Organism: Chlamydomonas reinhardtii
Source: MapMan bin assignment (PLAZA 5.0)

Genes assigned to this bin (1):
- CHLRE_06g276001v5 (uncharacterized protein)

MapMan bin: Protein translocation > mitochondrion > outer mitochondrion membrane TOM translocation system > component Tom5
Identifier: 23.2.1.1
Parent bin: Protein translocation > mitochondrion > outer mitochondrion membrane TOM translocation system
